L-threonine biosynthesis in Pseudoclavibacter chungangensis

Class: Amino-acid biosynthesis. Proteins placed by automatic annotation (unreviewed entries).

Sub-pathway: L-threonine from L-aspartate
Step 1 of 5: aspartate kinase (EC 2.7.2.4). Genes: F8O01_10175 (A0A7J5BR01)
  L-aspartate + ATP = 4-phospho-L-aspartate + ADP [RHEA:23776]
Step 2 of 5: aspartate-semialdehyde dehydrogenase (EC 1.2.1.11). Genes: asd (F8O01_10180, A0A7J5BRU9)
  L-aspartate 4-semialdehyde + phosphate + NADP(+) = 4-phospho-L-aspartate + NADPH + H(+) [RHEA:24284]
Step 3 of 5: homoserine dehydrogenase (EC 1.1.1.3). Genes: F8O01_08805 (A0A7J5BUW2)
  L-homoserine + NAD(+) = L-aspartate 4-semialdehyde + NADH + H(+) [RHEA:15757]
  L-homoserine + NADP(+) = L-aspartate 4-semialdehyde + NADPH + H(+) [RHEA:15761]
Step 4 of 5: homoserine kinase (EC 2.7.1.39). Genes: thrB (F8O01_08795, A0A7J5BSP0)
  L-homoserine + ATP = O-phospho-L-homoserine + ADP + H(+) [RHEA:13985]
Step 5 of 5: threonine synthase (EC 4.2.3.1). Genes: F8O01_08800 (A0A7J5BV01)
  O-phospho-L-homoserine + H2O = L-threonine + phosphate [RHEA:10840]
